Cysteine biosynthesis in Novosphingobium resinovorum SA1

Genome GCF_001742225.1 (Alphaproteobacteria); 7 of 8 orthologous groups present.

- CysN, Sulfate adenylyltransferase large subunit (COG2895; EC 2.7.7.4): BES08_RS04945 (WP_008830320.1, 640 aa)
- CysC, Adenylylsulfate kinase (COG0529; EC 2.7.1.25): BES08_RS04945 (WP_008830320.1, 640 aa)
- CysH, Phosphoadenylyl sulfate (PAPS) reductase (COG0175; EC 1.8.4.8): BES08_RS00825 (WP_069707431.1, 272 aa), BES08_RS04950 (WP_008830321.1, 300 aa), BES08_RS11115 (WP_069708308.1, 312 aa)
- CysJ, Sulfite reductase alpha subunit (flavoprotein) (COG0369; EC 1.8.1.2): BES08_RS16100 (WP_069709305.1, 834 aa)
- CysI, Sulfite reductase beta subunit (hemoprotein) (COG0155; EC 1.8.1.2): BES08_RS00835 (WP_069707432.1, 544 aa), BES08_RS17755 (WP_231958263.1, 352 aa), BES08_RS27515 (WP_008828735.1, 544 aa)
- CysE, Serine acetyltransferase (COG1045; EC 2.3.1.30): BES08_RS02450 (WP_069707618.1, 332 aa), BES08_RS05490 (WP_008828412.1, 231 aa), BES08_RS07690 (WP_083274627.1, 184 aa)
- CysK, Cysteine synthase (COG0031; EC 2.5.1.47): BES08_RS03760 (WP_008832783.1, 305 aa), BES08_RS09805 (WP_051211523.1, 341 aa)
Not found in this genome: MET3 (COG2046)
